Organism: Leptomonas pyrrhocoris. Proteins placed by automatic annotation (unreviewed entries).

Other members. Genes: ABB37_04931 (A0A0M9G0S4), ABB37_00536 (A0A0M9GAK6)

Pathway: glycerol degradation via glycerol kinase pathway (polyol metabolism) in Leptomonas pyrrhocoris.
